L-histidine biosynthesis in Saccharopolyspora flava

Class: Amino-acid biosynthesis. Proteins placed by automatic annotation (unreviewed entries).

Sub-pathway: L-histidine from 5-phospho-alpha-D-ribose 1-diphosphate
Step 1 of 9: ATP phosphoribosyltransferase (EC 2.4.2.17). Genes: hisG (SAMN05660874_02743, A0A1I6RZ96)
  1-(5-phospho-beta-D-ribosyl)-ATP + diphosphate = 5-phospho-alpha-D-ribose 1-diphosphate + ATP [RHEA:18473]
Step 2 of 9: phosphoribosyl-ATP diphosphatase (EC 3.6.1.31). Genes: hisE (SAMN05660874_02742, A0A1I6RZI3)
  1-(5-phospho-beta-D-ribosyl)-ATP + H2O = 1-(5-phospho-beta-D-ribosyl)-5'-AMP + diphosphate + H(+) [RHEA:22828]
Step 3 of 9: phosphoribosyl-AMP cyclohydrolase (EC 3.5.4.19); phosphoribosyl-ATP diphosphatase (EC 3.6.1.31). Genes: hisI (SAMN05660874_00287, A0A1I6NZ41)
  1-(5-phospho-beta-D-ribosyl)-5'-AMP + H2O = 1-(5-phospho-beta-D-ribosyl)-5-[(5-phospho-beta-D-ribosylamino)methylideneamino]imidazole-4-carboxamide [RHEA:20049]
  1-(5-phospho-beta-D-ribosyl)-ATP + H2O = 1-(5-phospho-beta-D-ribosyl)-5'-AMP + diphosphate + H(+) [RHEA:22828]
Step 4 of 9: 1-(5-phosphoribosyl)-5-[(5-phosphoribosylamino)methylideneamino]imidazole-4-carboxamide isomerase (EC 5.3.1.16). Genes: hisA (SAMN05660874_00289, A0A1I6NZG5)
  1-(5-phospho-beta-D-ribosyl)-5-[(5-phospho-beta-D-ribosylamino)methylideneamino]imidazole-4-carboxamide = 5-[(5-phospho-1-deoxy-D-ribulos-1-ylimino)methylamino]-1-(5-phospho-beta-D-ribosyl)imidazole-4-carboxamide [RHEA:15469]
Step 5 of 9: imidazole glycerol-phosphate synthase (EC 4.3.2.10). Genes: hisF (SAMN05660874_00288, A0A1I6NZ82)
  5-[(5-phospho-1-deoxy-D-ribulos-1-ylimino)methylamino]-1-(5-phospho-beta-D-ribosyl)imidazole-4-carboxamide + L-glutamine = D-erythro-1-(imidazol-4-yl)glycerol 3-phosphate + 5-amino-1-(5-phospho-beta-D-ribosyl)imidazole-4-carboxamide + L-glutamate + H(+) [RHEA:24793]
Step 5 of 9: imidazole glycerol-phosphate synthase (EC 4.3.2.10); glutaminase (EC 3.5.1.2). Genes: SAMN05660874_00291 (A0A1I6NZJ7)
  5-[(5-phospho-1-deoxy-D-ribulos-1-ylimino)methylamino]-1-(5-phospho-beta-D-ribosyl)imidazole-4-carboxamide + L-glutamine = D-erythro-1-(imidazol-4-yl)glycerol 3-phosphate + 5-amino-1-(5-phospho-beta-D-ribosyl)imidazole-4-carboxamide + L-glutamate + H(+) [RHEA:24793]
  L-glutamine + H2O = L-glutamate + NH4(+) [RHEA:15889]
Step 6 of 9: imidazoleglycerol-phosphate dehydratase (EC 4.2.1.19). Genes: hisB (SAMN05660874_00297, A0A1I6NZG8)
  D-erythro-1-(imidazol-4-yl)glycerol 3-phosphate = 3-(imidazol-4-yl)-2-oxopropyl phosphate + H2O [RHEA:11040]
Step 7 of 9: histidinol-phosphate transaminase (EC 2.6.1.9). Genes: hisC (SAMN05660874_00298, A0A1I6NZH2)
  L-histidinol phosphate + 2-oxoglutarate = 3-(imidazol-4-yl)-2-oxopropyl phosphate + L-glutamate [RHEA:23744]
Step 8 of 9: histidinol-phosphatase (EC 3.1.3.15); inositol-phosphate phosphatase (EC 3.1.3.25). Genes: SAMN05660874_00882 (A0A1I6PKJ0)
  L-histidinol phosphate + H2O = L-histidinol + phosphate [RHEA:14465]
  a myo-inositol phosphate + H2O = myo-inositol + phosphate [RHEA:24056]
Step 9 of 9: histidinol dehydrogenase (EC 1.1.1.23). Genes: hisD (SAMN05660874_00299, A0A1I6NZJ0)
  L-histidinol + 2 NAD(+) + H2O = L-histidine + 2 NADH + 3 H(+) [RHEA:20641]

Not placed at a step:
Other members. Genes: SAMN05660874_02844 (A0A1I6S3L1), SAMN05660874_03168 (A0A1I6SK94)
